# Protein biosynthesis > organelle machinery > mitochondrial ribosome > small ribosomal subunit proteome > component mtRPS14

Organism: Salvia bowleyana
Source: MapMan bin assignment (PLAZA 5.0)

Genes assigned to this bin (1):
- SalBow8G2603

Identifier: 17.7.1.2.12
Parent bin: Protein biosynthesis > organelle machinery > mitochondrial ribosome > small ribosomal subunit proteome
